Methionine and cysteine metabolism in Eggerthella lenta CC75D52
Subsystem of AGORA2 Eggerthella lenta CC75D52, a genome-scale metabolic model of Eggerthella lenta CC75D52, version 2.01. It holds 14 reactions and 32 genes.

reaction | equation | compartment | EC | gene rule | PMID
AHC: Adenosylhomocysteinase | S-Adenosyl-L-homocysteine + H2O <-> Adenosine + L-homocysteine | cytosol | 3.3.1.1 | Eggerthella_lenta_CC75D52.CDS.2168 or Eggerthella_lenta_CC75D52.CDS.2168_CDS or Eggerthella_lenta_CC75D52.CDS.3096 or Eggerthella_lenta_CC75D52.CDS.2059 or Eggerthella_lenta_CC75D52.CDS.2059_CDS or Eggerthella_lenta_CC75D52.CDS.3096_CDS | -
AHSERL3: O-Acetyl-L-homoserine acetate-lyase | O-Acetyl-L-homoserine + Reduced thioredoxin + thiosulfate(2-) <-> Acetate + H+ + L-homocysteine + Sulfite + Oxidized thioredoxin | cytosol | 2.5.1.49 | Eggerthella_lenta_CC75D52.CDS.2625_CDS or Eggerthella_lenta_CC75D52.CDS.2625 | -
CYSS3r: cysteine synthase (Thiosulfate) | O-Acetyl-L-serine + Reduced thioredoxin + thiosulfate(2-) <-> Acetate + L-cysteine + H+ + Sulfite + Oxidized thioredoxin | cytosol | 2.5.1.47 | Eggerthella_lenta_CC75D52.CDS.3095_CDS or Eggerthella_lenta_CC75D52.CDS.320 or Eggerthella_lenta_CC75D52.CDS.320_CDS or Eggerthella_lenta_CC75D52.CDS.3095 | -
SLBSL: 3-sulfolactate bisulfite-lyase | 3-Sulfolactate <-> H+ + Pyruvate + Sulfite | cytosol | - | Eggerthella_lenta_CC75D52.CDS.1520 or Eggerthella_lenta_CC75D52.CDS.1520_CDS | -
HSERTA: homoserine O-trans-acetylase | Acetyl-CoA + L-homoserine <-> O-Acetyl-L-homoserine + CoA | cytosol | 2.3.1.31 | Eggerthella_lenta_CC75D52.CDS.2456 or Eggerthella_lenta_CC75D52.CDS.280_CDS or Eggerthella_lenta_CC75D52.CDS.2456_CDS or Eggerthella_lenta_CC75D52.CDS.280 | -
AHSERL2: O-acetylhomoserine (thiol)-lyase | O-Acetyl-L-homoserine + Hydrogen sulfide -> Acetate + H+ + L-homocysteine | cytosol | 2.5.1.49 | Eggerthella_lenta_CC75D52.CDS.2625_CDS or Eggerthella_lenta_CC75D52.CDS.2625 | -
HSST: homoserine O-succinyltransferase | L-homoserine + Succinyl-CoA -> CoA + O-Succinyl-L-homoserine | cytosol | 2.3.1.46 | Eggerthella_lenta_CC75D52.CDS.2627 or Eggerthella_lenta_CC75D52.CDS.2627_CDS | -
SHSL2: O-succinylhomoserine lyase (H2S), irreversible | Hydrogen sulfide + O-Succinyl-L-homoserine -> H+ + L-homocysteine + Succinate | cytosol | 4.2.99.9 | Eggerthella_lenta_CC75D52.CDS.2625_CDS or Eggerthella_lenta_CC75D52.CDS.2625 | -
MCLOR: 3-Mercaptolactate:NAD+ Oxidoreductase | 3-Mercaptolactate + NAD+ <-> H+ + 3-mercaptopyruvate + NADH | cytosol | 1.1.1.27 | Eggerthella_lenta_CC75D52.CDS.346 or Eggerthella_lenta_CC75D52.CDS.346_CDS | -
METAT: Methionine Adenosyltransferase | ATP + H2O + L-methionine -> S-Adenosyl-L-methionine + phosphate + Diphosphate | cytosol | 2.5.1.6 | Eggerthella_lenta_CC75D52.CDS.618 or Eggerthella_lenta_CC75D52.CDS.618_CDS or Eggerthella_lenta_CC75D52.CDS.3094 or Eggerthella_lenta_CC75D52.CDS.3094_CDS | -
AMTH3A3CPT: S-adenosyl-L-methionine:S-adenosyl-L-methionine 3-amino-3-carboxypropyltransferase | 3 S-Adenosyl-L-methionine <-> 3 5-Methylthioadenosine + 4 H+ + Nicotianamine | cytosol | - | Eggerthella_lenta_CC75D52.CDS.320_CDS or Eggerthella_lenta_CC75D52.CDS.320 or Eggerthella_lenta_CC75D52.CDS.3095_CDS or Eggerthella_lenta_CC75D52.CDS.3095 | -
SERATi: Serine acetyltransferase (EC 2.3.1.30) | Acetyl-CoA + L-serine -> O-Acetyl-L-serine + CoA | cytosol | 2.3.1.30 | Eggerthella_lenta_CC75D52.CDS.187 or Eggerthella_lenta_CC75D52.CDS.1493 or Eggerthella_lenta_CC75D52.CDS.187_CDS or Eggerthella_lenta_CC75D52.CDS.1493_CDS | -
CYSS: cysteine synthase | O-Acetyl-L-serine + Hydrogen sulfide -> Acetate + L-cysteine + H+ | cytosol | 2.5.1.47 | Eggerthella_lenta_CC75D52.CDS.320 or Eggerthella_lenta_CC75D52.CDS.320_CDS or Eggerthella_lenta_CC75D52.CDS.3095_CDS or Eggerthella_lenta_CC75D52.CDS.3095 | -
r0060: L-Serine Ammonia-Lyase Ec:4.3.1.17 | L-serine -> Ammonium + Pyruvate | cytosol | 4.3.1.17 | unknown gene and (Eggerthella_lenta_CC75D52.CDS.403 or Eggerthella_lenta_CC75D52.CDS.403_CDS) | -